MapMan bin: RNA processing > RNA modification > tRNA methylation > TRM11-TRM112 tRNA guanosine-methyltransferase complex > component TRM112
Species: Setaria viridis
Database: MapMan bin assignment (PLAZA 5.0)
Identifier: 16.5.7.5.2
Parent bin: RNA processing > RNA modification > tRNA methylation > TRM11-TRM112 tRNA guanosine-methyltransferase complex

Genes assigned to this bin (1):
- LOC117845245 (multifunctional methyltransferase subunit TRM112 homolog A)
